MapMan bin: Vesicle trafficking > endocytic trafficking > Retromer-mediated protein recycling > regulatory factor (SNX2)
Species: Daucus carota
Database: MapMan bin assignment (PLAZA 5.0)
Identifier: 22.4.2.3
Parent bin: Vesicle trafficking > endocytic trafficking > Retromer-mediated protein recycling

Genes assigned to this bin (1):
- DCAR_012270
